# Multi-process regulation > calcium-dependent signalling > CBL-CIPK calcium sensor and kinase complex

Organism: Lotus japonicus
Source: MapMan bin assignment (PLAZA 5.0)

Multi-process regulation > calcium-dependent signalling > CBL-CIPK calcium sensor and kinase complex > calcium sensor (CBL) (11):
Lj4g0021467, Lj6g0009260, Lj1g0008785, Lj3g0020739, LjContig00081g0021623, Lj6g0016884, Lj4g0000895, Lj5g0015766, Lj3g0025733, Lj2g0003585, Lj4g0013098

Multi-process regulation > calcium-dependent signalling > CBL-CIPK calcium sensor and kinase complex > CBL-dependent protein kinase (CIPK) (28):
- Lj3g0005870
- Lj6g0025077
- Lj6g0013243
- LjContig00141g0013856
- LjContig00564g0015568
- Lj1g0004932
- Lj4g0020926
- LjContig00408g0011040
- Lj3g0022110
- Lj1g0004445
- Lj4g0004734
- Lj3g0023414
- Lj6g0007598
- Lj6g0023350
- Lj5g0024842
- Lj4g0018899
- Lj3g0011468
- Lj3g0000407
- Lj5g0002286
- LjContig00141g0001354
- Lj6g0018358
- Lj4g0016885
- Lj6g0021115
- Lj1g0017066
- Lj6g0008358
- Lj6g0013591
- Lj6g0010838
- Lj4g0024597

Identifier: 27.7.6
Parent bin: Multi-process regulation > calcium-dependent signalling
Child terms with annotated genes: Multi-process regulation > calcium-dependent signalling > CBL-CIPK calcium sensor and kinase complex > calcium sensor (CBL) (11); Multi-process regulation > calcium-dependent signalling > CBL-CIPK calcium sensor and kinase complex > CBL-dependent protein kinase (CIPK) (28)
